A KEGG organism pathway
Organism: Faecalibaculum rodentium (Prokaryotes > Bacteria > other Bacillota > Faecalibaculum)
The steps and any description are KEGG's general ones. This genome's genes are matched to them by orthology.

## Genes
- AALO17_25350: beta-L-N-acetylhexosaminidase [K12373; EC 3.2.1.52]

Name of this pathway: Other glycan degradation - Faecalibaculum rodentium
KEGG pathway fro00511
Class: Metabolism > Glycan biosynthesis and metabolism
